Penicillin and cephalosporin biosynthesis - Spirosoma montaniterrae
KEGG pathway smon00311
Organism: Spirosoma montaniterrae (Prokaryotes > Bacteria > Bacteroidota > Spirosoma)
Projected from a reference pathway through KEGG orthologs, so not all of it need apply to this organism.
Class: Metabolism > Biosynthesis of other secondary metabolites

Penicillins (Penams) and cephalosporins (cephems) are beta-lactam antibiotics containing 6-aminopenicillanate (6-APA) and 7-aminocephalosporanate (7-ACA) nuclei, respectively. 6-APA and 7-ACA are key intermediates for a variety of semisynthetic penicillin and cephalosporin derivatives. Penicillins are produced only by fungi, while cephalosporins (including cephamycins) are produced by fungi and bacteria. Both antibiotics are synthesized from L-2-aminoadipate, L-cysteine and L-valine through a common pathway. It starts with the condensation of these three amino acids by the non-ribosomal peptide synthetase to form the tripeptide delta-(L-2-aminoadipyl)-L-cysteinyl-D-valine (ACV). The linear ACV tripeptide is then converted to bicyclic isopenicillin N by isopenicillin N synthase, in which the beta-lactam ring is formed. Isopenicillin N is the branch point of penicillin and cephalosporin pathways.

Reactions
Cephalosporin C => Deacetylcephalosporin C. Cephalosporin C + H2O <=> Deacetylcephalosporin C + Acetate (R03062, EC 3.1.1.41). Catalysed by cephalosporin-C deacetylase: AWR27_08975.
Penicillin => 6-Aminopenicillanate. Penicillin + H2O <=> Carboxylate + 6-Aminopenicillanate (R02170, EC 3.5.1.11). Catalysed by penicillin G amidase: AWR27_23895.
Penicillin => Penicilloic acid. Penicillin + H2O <=> Penicilloic acid (R06363, EC 3.5.2.6). Catalysed by beta-lactamase class A: AWR27_11525.
